Organism: Micromonas commoda
Source: MapMan bin assignment (PLAZA 5.0)

Genes assigned to this bin (2):
- MCO11G428
- MCO11G429

MapMan bin: Chromatin organisation > histone chaperone activities > HIRA histone chaperone complex > component HIRA
Identifier: 12.2.3.1
Parent bin: Chromatin organisation > histone chaperone activities > HIRA histone chaperone complex
